Effect of progerin on genes involved in progeria
Organism: Canis familiaris. WikiPathways WP4320.
This pathway was inferred from Homo sapiens pathway WP4320.gpml (WP4320_r141614) with a 81.0% conversion rate.
Classified as: disease pathway; progeria

The effect of progerin on the involved genes in progeria, also known as Hutchinson-Gilford progeria syndrome (HGPS). Each colored box shows a different element of the pathway. The red box on the upper right shows that upregulation of the p53 pathway leads to apoptosis and senescence. The box beneath the red one, the purple one, indicates the inhibition of the Wnt pathway by progerin which results in bone abnormalities. The blue box portrays the epigenetic changes done by heterochromatin and euchromatin silencing. The green box shows that progerin activates SKIP which stimulates the Notch signaling pathway. The orange box surrounds the Mi-2/NuRD complex which is depleted by progerin leading mainly to epigenetic changes. The final yellow box shows the inhibition of SERBP1 by progerin resulting in dysfunctional adipose tissue. Legend shows basic and MIM-interactions and indication for methylation.

Steps of the pathway (the order is not curated; it follows the arrows of the diagram):
1. MBD3:KDM1A:HDAC2:CHD3:RBBP4:MBD2:MTA2:CHD4:HDAC1:MTA3:TEDC1 (MTA1):RBBP7 complex -> Epigenetic changes
2. CHD3 binds SREBF1
3. SREBF1 is linked to TP53
4. TP53 stimulates [p53 pathway]
5. [p53 pathway] -> Apoptosis/senescence
6. Progerin stimulates Accumulation DNA damage
7. Progerin stimulates Nuclear abnormalities
8. Progerin -| SREBF1 + Dysfunctional adipose tissue
9. Progerin -| [Wnt pathway]
10. Progerin -| RBBP4 + Accumulation DNA damage
11. Progerin -| RBBP7 + Accumulation DNA damage (this step inhibits SUV39H1)
12. Progerin -| (CBX1, CBX3 (LOC119864623), CBX5, SUV39H1, RB1)
13. Progerin stimulates INPP5K
14. Progerin -| CBX3 (LOC119864623):CBX1:CBX5 complex
15. Accumulation DNA damage stimulates TP53
16. Nuclear abnormalities stimulates TP53
17. [Wnt pathway] stimulates LEF1 (inhibited by Progerin)
18. LEF1 -> Bone abnormalities
19. RBBP4 binds SUV39H1
20. RBBP7 binds SUV39H1
21. INPP5K stimulates [Notch signaling]
22. [Notch signaling] -> Dysfunctional adipose tissue
23. [Notch signaling] -> Bone abnormalities
24. MTA2 binds TP53
25. HDAC1 binds SUV39H1
26. HDAC2 binds SUV39H1
27. Histone H3.2:H3-3A:Histone H3.1 complex => H3-3A:Histone H3.2:Histone H3.1 complex (catalysed by SUV39H1)
28. H3-3A:Histone H3.2:Histone H3.1 complex + CBX3 (LOC119864623):CBX1:CBX5 complex -| Transcription
29. Transcription -> Heterochromatin silencing
30. Heterochromatin silencing -> Epigenetic changes
31. (CBX1, CBX3 (LOC119864623), CBX5, SUV39H1, RB1) -| Transcription
32. Transcription -> Euchromatin silencing
33. Euchromatin silencing -> Epigenetic changes
34. NECAB3 (E2F1) stimulates (CBX1, CBX3 (LOC119864623), CBX5, SUV39H1, RB1)

Gene products (23): MBD3, LEF1, KDM1A, HDAC2, LOC119864623, CHD3, RBBP4, E2F1, H3-3A, MBD2, CBX1, MTA2, CHD4, HDAC1, MTA3, INPP5K, SREBF1, CBX5, MTA1, RBBP7, SUV39H1, RB1, TP53

Linked pathways: Notch signaling; p53 pathway; Wnt pathway
Diagram labels: Mi-2/NuRD complex; Methyl group; HP1
References:
- Hernandez L et al. (2010) Functional coupling between the extracellular matrix and nuclear lamina by Wnt signaling in progeria. Dev Cell. PMID 20833363
- Prokocimer M et al. (2013) Hutchinson-Gilford progeria syndrome through the lens of transcription. Aging Cell. PMID 23496208
- Gonzalo S et al. (2017) Hutchinson-Gilford Progeria Syndrome: A premature aging disease caused by LMNA gene mutations. Ageing Res Rev. PMID 27374873
- Zhang Y et al. (2001) Transcription regulation by histone methylation: interplay between different covalent modifications of the core histone tails. Genes Dev. PMID 11562345
- Goldman RD et al. (2004) Accumulation of mutant lamin A causes progressive changes in nuclear architecture in Hutchinson-Gilford progeria syndrome. Proc Natl Acad Sci U S A. PMID 15184648
- Vidak S et al. (2016) Molecular insights into the premature aging disease progeria. Histochem Cell Biol. PMID 26847180
- Millard CJ et al. (2016) The structure of the core NuRD repression complex provides insights into its interaction with chromatin. Elife. PMID 27098840
- Cox LS et al. (2007) From old organisms to new molecules: integrative biology and therapeutic targets in accelerated human ageing. Cell Mol Life Sci. PMID 17660942
- Daemen S et al. (2013) A pathway approach to investigate the function and regulation of SREBPs. Genes Nutr. PMID 23516131